Lipid metabolism > glycerolipid biosynthesis > triacylglycerol
Zea mays, MapMan bin assignment (PLAZA 5.0)

Identifier: 5.2.3
Parent bin: Lipid metabolism > glycerolipid biosynthesis
Child terms with annotated genes: Lipid metabolism > glycerolipid biosynthesis > triacylglycerol > acyl-CoA:diacylglycerol acyltransferase activities (7); Lipid metabolism > glycerolipid biosynthesis > triacylglycerol > phospholipid:diacylglycerol acyltransferase activities (6)

Lipid metabolism > glycerolipid biosynthesis > triacylglycerol > acyl-CoA:diacylglycerol acyltransferase activities (7):
LOC100217122 LOC100276511 LOC100283803 LOC100383910 LOC103629820 Zm00001eb225560 Zm00001eb262570

Lipid metabolism > glycerolipid biosynthesis > triacylglycerol > phospholipid:diacylglycerol acyltransferase activities (6):
- LOC100191489 (uncharacterized LOC100191489)
- LOC103635255 (40S ribosomal protein S4-like)
- LOC100273525 (uncharacterized LOC100273525)
- Zm00001eb118700
- Zm00001eb331670
- LOC103651011 (40S ribosomal protein S4-like)
